Cysteine biosynthesis in Thermoanaerobacterium thermosaccharolyticum M0795

Genome GCF_000328545.1 (Clostridia); 4 of 8 orthologous groups present.

- CysN, Sulfate adenylyltransferase large subunit (COG2895; EC 2.7.7.4): THETHE_RS07555 (WP_015311747.1, 561 aa)
- CysH, Phosphoadenylyl sulfate (PAPS) reductase (COG0175; EC 1.8.4.8): THETHE_RS07535 (WP_015311743.1, 242 aa), THETHE_RS07560 (WP_015311748.1, 266 aa)
- CysE, Serine acetyltransferase (COG1045; EC 2.3.1.30): THETHE_RS01755 (WP_013296955.1, 223 aa), THETHE_RS04170 (WP_015311224.1, 172 aa)
- CysK, Cysteine synthase (COG0031; EC 2.5.1.47): THETHE_RS03375 (WP_013297247.1, 310 aa), THETHE_RS07690 (WP_015311774.1, 306 aa)
Not found in this genome: MET3 (COG2046), CysC (COG0529), CysJ (COG0369), CysI (COG0155)
